One subsystem of EMBL GEMs Sporosarcina ureae P17a, a genome-scale metabolic model of Sporosarcina ureae P17a: 89 reactions and 56 genes.
The model file names no subsystems; reactions are grouped by the subsystem or pathway that their identifiers have in BiGG, VMH, KEGG or MetaCyc, so a group may be only a fragment of its pathway.

- AMP + ATP ⇌ 2 ADP in the cytosol. Adenylate kinase (EC 2.7.4.3), encoded by WP_083034247.1.
- ATP → CAMP + Diphosphate in the cytosol. Adenylate cyclase (EC 4.6.1.1), no gene assigned.
- CAMP + H2O → AMP + H+ in the cytosol. 3',5'-cyclic-nucleotide phosphodiesterase (EC 3.1.4.53), encoded by WP_083034748.1.
- ATP + H+ + H2O → ITP + Ammonium in the cytosol. ATP amine hydrolysis (spontaneous) (EC 3.5.4.18), spontaneous (no gene).
- H2O + ITP → H+ + IDP + Phosphate in the cytosol. Nucleoside-triphosphatase (ITP) (EC 3.6.1.5), encoded by WP_083032384.1 or WP_083035395.1.
- H2O + ITP → H+ + IMP + Diphosphate in the cytosol. Nucleoside triphosphate pyrophosphorylase (itp) (EC 3.6.1.8), encoded by WP_083032055.1 or WP_083034528.1.
- Cytosine + H+ + H2O → Ammonium + Uracil in the cytosol. Cytosine deaminase (EC 3.5.4.1), encoded by WP_083034710.1.
- Deoxyuridine + Phosphate ⇌ 2-Deoxy-D-ribose 1-phosphate + Uracil in the cytosol. Deoxyuridine phosphorylase (EC 2.4.2.4), encoded by WP_083031671.1.
- Deoxyadenosine + Phosphate ⇌ 2-Deoxy-D-ribose 1-phosphate + Adenine in the cytosol. Purine-nucleoside phosphorylase (Deoxyadenosine) (EC 2.4.2.1), encoded by WP_083031131.1.
- Deoxyguanosine + Phosphate ⇌ 2-Deoxy-D-ribose 1-phosphate + Guanine in the cytosol. Purine-nucleoside phosphorylase (Deoxyguanosine) (EC 2.4.2.4), encoded by WP_083031131.1.
- Deoxyinosine + Phosphate ⇌ 2-Deoxy-D-ribose 1-phosphate + Hypoxanthine in the cytosol. Purine-nucleoside phosphorylase (Deoxyinosine) (EC 2.4.2.4), encoded by WP_083031131.1.
- Phosphate + Thymidine ⇌ 2-Deoxy-D-ribose 1-phosphate + Thymine in the cytosol. Thymidine phosphorylase (EC 2.4.2.4), encoded by WP_083031671.1.
- H2O + Hypoxanthine + NAD+ → H+ + NADH + Xanthine in the cytosol. Hypoxanthine dehydrogenase (EC 1.17.1.4), encoded by WP_083033501.1 or WP_083033502.1 or (WP_083033492.1 and WP_083033494.1 and WP_083033496.1).
- Phosphate + Xanthosine ⇌ Alpha-D-Ribose 1-phosphate + Xanthine in the cytosol. Purine-nucleoside phosphorylase (Xanthosine) (EC 2.4.2.1), encoded by WP_083031131.1.
- Adenosine + Phosphate ⇌ Adenine + Alpha-D-Ribose 1-phosphate in the cytosol. Purine-nucleoside phosphorylase (Adenosine) (EC 2.4.2.1), encoded by WP_083031131.1.
- Adenine + H+ + H2O → Hypoxanthine + Ammonium in the cytosol. Adenine deaminase (EC 3.5.4.2), encoded by WP_083033855.1 or WP_083034611.1 or WP_083035070.1.
- Hypoxanthine + 5-Phospho-alpha-D-ribose 1-diphosphate → IMP + Diphosphate in the cytosol. Hypoxanthine phosphoribosyltransferase (Hypoxanthine) (EC 2.4.2.8), encoded by WP_083034535.1.
- Inosine + Phosphate ⇌ Hypoxanthine + Alpha-D-Ribose 1-phosphate in the cytosol. Purine-nucleoside phosphorylase (Inosine) (EC 2.4.2.15), encoded by WP_083031131.1.
- Guanosine + Phosphate ⇌ Guanine + Alpha-D-Ribose 1-phosphate in the cytosol. Purine-nucleoside phosphorylase (Guanosine) (EC 2.4.2.15), encoded by WP_083031131.1.
- Guanine + H+ + H2O → Ammonium + Xanthine in the cytosol. Guanine deaminase (EC 3.5.4.3), encoded by WP_083033149.1.
- H2O + NAD+ + Xanthine → H+ + NADH + Urate in the cytosol. Xanthine dehydrogenase (EC 1.17.1.4), encoded by WP_083033501.1 or WP_083033502.1 or (WP_083033492.1 and WP_083033494.1 and WP_083033496.1).
- 5-Phospho-alpha-D-ribose 1-diphosphate + Xanthine → Diphosphate + Xanthosine 5'-phosphate in the cytosol. Xanthine phosphoribosyltransferase (EC 2.4.2.8), encoded by WP_083035542.1.
- H2O + Xanthosine 5'-phosphate → Phosphate + Xanthosine in the cytosol. 5'-nucleotidase (XMP) (EC 3.1.3.5), encoded by WP_083035619.1.
- Guanine + 5-Phospho-alpha-D-ribose 1-diphosphate → GMP + Diphosphate in the cytosol. Guanine phosphoribosyltransferase (EC 2.4.2.8), encoded by WP_083031751.1 or WP_083034515.1 or WP_083034535.1.
- ATP + GMP ⇌ ADP + GDP in the cytosol. Guanylate kinase (GMP:ATP) (EC 2.7.4.8), encoded by WP_083035386.1.
- GMP + H2O → Guanosine + Phosphate in the cytosol. 5'-nucleotidase (GMP) (EC 3.1.3.5), encoded by WP_083035619.1.
- Phosphate + Uridine ⇌ Alpha-D-Ribose 1-phosphate + Uracil in the cytosol. Pyrimidine-nucleoside phosphorylase (uracil) (EC 2.4.2.3), encoded by WP_083031671.1.
- 5-Phospho-alpha-D-ribose 1-diphosphate + Uracil → Diphosphate + UMP in the cytosol. Uracil phosphoribosyltransferase (EC 2.4.2.9), encoded by WP_083034952.1 or WP_083035376.1.
- H2O + UMP → Phosphate + Uridine in the cytosol. 5'-nucleotidase (UMP) (EC 3.1.3.5), encoded by WP_083035209.1 or WP_083035619.1.
- ATP + Uridine → ADP + H+ + UMP in the cytosol. Uridine kinase  ATPUridine (EC 2.7.1.48), encoded by WP_083035720.1.
- ATP + UMP ⇌ ADP + UDP in the cytosol. UMP kinase (EC 2.7.4.4), encoded by WP_083035454.1 or WP_083035577.1.
- GTP + Uridine → GDP + H+ + UMP in the cytosol. Uridine kinase (GTP:Uridine) (EC 2.7.1.48), encoded by WP_083035720.1.
- Adenine + 5-Phospho-alpha-D-ribose 1-diphosphate → AMP + Diphosphate in the cytosol. Adenine phosphoribosyltransferase (EC 2.4.2.8), encoded by WP_083031751.1 or WP_083034515.1.
- ATP + CMP ⇌ ADP + CDP in the cytosol. Cytidylate kinase (CMP) (EC 2.7.4.25), encoded by WP_083035577.1.
- ATP + CDP ⇌ ADP + CTP in the cytosol. Nucleoside-diphosphate kinase (ATP:CDP) (EC 2.7.4.6), encoded by WP_029053042.1.
- CTP + H2O → CDP + H+ + Phosphate in the cytosol. Nucleoside-triphosphatase (CTP) (EC 3.6.1.5), encoded by WP_083035395.1.
- CDP + Reduced thioredoxin → DCDP + H2O + Oxidized thioredoxin in the cytosol. Ribonucleoside-diphosphate reductase (CDP) (EC 1.17.4.1), encoded by WP_083033511.1 or WP_083035800.1 or (WP_083034822.1 and WP_083034826.1).
- ATP + DCMP ⇌ ADP + DCDP in the cytosol. Cytidylate kinase (dCMP) (EC 2.7.4.25), encoded by WP_083035577.1.
- ATP + DCDP ⇌ ADP + DCTP in the cytosol. Nucleoside-diphosphate kinase (ATP:dCDP) (EC 2.7.4.6), encoded by WP_029053042.1.
- DCTP + H2O → DCMP + H+ + Diphosphate in the cytosol. Nucleoside triphosphate pyrophosphorylase (dctp) (EC 3.6.1.65), encoded by WP_083034528.1.
- DCMP + H2O → Deoxycytidine + Phosphate in the cytosol. 5'-nucleotidase (dCMP) (EC 3.1.3.89), encoded by WP_083033913.1 or WP_083035619.1.
- Deoxycytidine + H+ + H2O → Deoxyuridine + Ammonium in the cytosol. Deoxycytidine deaminase (EC 3.5.4.5), encoded by WP_083035783.1.
- ATP + Deoxyuridine → ADP + DUMP + H+ in the cytosol. Deoxyuridine kinase (ATP:Deoxyuridine) (EC 2.7.1.21), encoded by WP_083034941.1.
- DUMP + H2O → Deoxyuridine + Phosphate in the cytosol. 5'-nucleotidase (dUMP) (EC 3.1.3.89), encoded by WP_083033913.1 or WP_083035209.1 or WP_083035619.1.
- DUMP + 5,10-Methylenetetrahydrofolate → 7,8-Dihydrofolate + DTMP in the cytosol. Thymidylate synthase (EC 2.1.1.45), encoded by WP_083031155.1.
- ATP + DTMP ⇌ ADP + DTDP in the cytosol. DTMP kinase (EC 2.7.4.9), encoded by WP_083034498.1.
- ATP + DTDP ⇌ ADP + DTTP in the cytosol. Nucleoside-diphosphate kinase (ATP:dTDP) (EC 2.7.4.6), encoded by WP_029053042.1.
- DTTP + H2O → DTMP + H+ + Diphosphate in the cytosol. Nucleoside triphosphate pyrophosphorylase (dttp) (EC 3.6.1.19), encoded by WP_083034528.1.
- DTMP + H2O → Phosphate + Thymidine in the cytosol. 5'-nucleotidase (dTMP) (EC 3.1.3.89), encoded by WP_083033913.1 or WP_083035209.1 or WP_083035619.1.
- ATP + Thymidine → ADP + DTMP + H+ in the cytosol. Thymidine kinase (ATP:thymidine) (EC 2.7.1.21), encoded by WP_083034941.1.
- ATP + DUMP ⇌ ADP + DUDP in the cytosol. Uridylate kinase (dUMP) (EC 2.7.4.9), encoded by WP_083034498.1 or WP_083035454.1 or WP_083035577.1.
- ATP + DUDP ⇌ ADP + DUTP in the cytosol. Nucleoside-diphosphate kinase (ATP:dUDP) (EC 2.7.4.6), encoded by WP_029053042.1.
- CTP + H2O → CMP + H+ + Diphosphate in the cytosol. Nucleoside triphosphate pyrophosphorylase (ctp) (EC 3.6.1.8), encoded by WP_083034528.1.
- CTP + Reduced thioredoxin → DCTP + H2O + Oxidized thioredoxin in the cytosol. Ribonucleoside triphosphate reductase  CTP (EC 1.17.4.2), encoded by WP_083033049.1 or WP_083033475.1.
- 2 GTP → 2 Diphosphate + Cyclic diguanosine monophosphate in the cytosol. Diguanylate cyclase, encoded by WP_083034061.1 or WP_083034117.1 or WP_083034203.1 or WP_083034210.1 or WP_083034311.1 or WP_083034313.1 or WP_083034549.1 or WP_083034554.1 or WP_083035025.1 or WP_083035119.1.
- GTP + H+ + H2O → Ammonium + XTP in the cytosol. GTP amine hydrolysis (spontaneous), spontaneous (no gene).
- H2O + XTP → H+ + Diphosphate + Xanthosine 5'-phosphate in the cytosol. Nucleoside triphosphate pyrophosphorylase (xtp) (EC 3.6.1.66), encoded by WP_083032055.1.
- H2O + 5-Phosphoguanylyl(3->5)guanosine → 2 GMP + H+ in the cytosol. Linear diguanylate phosphodiesterase, no gene assigned.
- ATP + GDP ⇌ ADP + GTP in the cytosol. Nucleoside-diphosphate kinase (ATP:GDP) (EC 2.7.4.6), encoded by WP_029053042.1.
- ATP + UDP ⇌ ADP + UTP in the cytosol. Nucleoside-diphosphate kinase (ATP:UDP) (EC 2.7.4.6), encoded by WP_029053042.1.
- H2O + UTP → H+ + Diphosphate + UMP in the cytosol. Nucleoside triphosphate pyrophosphorylase (utp) (EC 3.6.1.8), encoded by WP_083034528.1.
- Reduced thioredoxin + UTP → DUTP + H2O + Oxidized thioredoxin in the cytosol. Ribonucleoside triphosphate reductase  UTP (EC 1.17.4.2), encoded by WP_083033049.1 or WP_083033475.1.
- ATP + H+ + Nicotinate D-ribonucleotide ⇌ Deamino-NAD+ + Diphosphate in the cytosol. Nicotinate-nucleotide adenylyltransferase (EC 2.7.7.18), encoded by WP_083035737.1.
- CMP + H2O → Cytidine + Phosphate in the cytosol. 5'-nucleotidase (CMP) (EC 3.1.3.91), encoded by WP_083035619.1.
- Cytidine + H+ + H2O → Ammonium + Uridine in the cytosol. Cytidine deaminase (EC 3.5.4.5), encoded by WP_083035783.1.
- ATP + Cytidine → ADP + CMP + H+ in the cytosol. ATP:cytidine 5'-phosphotransferase (EC 2.7.1.48), encoded by WP_083035720.1.
- Cytidine + GTP → CMP + GDP + H+ in the cytosol. Cytidine kinase (GTP) (EC 2.7.1.48), encoded by WP_083035720.1.
- AMP + H2O → Adenosine + Phosphate in the cytosol. 5'-nucleotidase (AMP) (EC 3.1.3.5), encoded by WP_083035619.1.
- Adenosine + ATP → ADP + AMP + H+ in the cytosol. Adenosine kinase (EC 2.7.1.74), encoded by WP_083034479.1.
- GTP + H2O → GDP + H+ + Phosphate in the cytosol. Nucleoside-triphosphatase (GTP) (EC 3.6.5.6), encoded by WP_083035395.1.
- GTP + H2O → GMP + H+ + Diphosphate in the cytosol. Nucleoside triphosphate pyrophosphorylase (gtp) (EC 3.6.1.8), encoded by WP_083034528.1 or WP_083035896.1.
- ATP + H2O → AMP + H+ + Diphosphate in the cytosol. Nucleoside triphosphate pyrophosphorylase (atp) (EC 3.6.1.8), encoded by WP_083034528.1.
- ADP + Reduced thioredoxin → DADP + H2O + Oxidized thioredoxin in the cytosol. Ribonucleoside-diphosphate reductase (ADP) (EC 1.17.4.1), encoded by WP_083033511.1 or WP_083035800.1 or (WP_083034822.1 and WP_083034826.1).
- ATP + DAMP ⇌ ADP + DADP in the cytosol. Deoxyadenylate kinase (EC 2.7.4.3), encoded by WP_083034247.1 or WP_083035605.1.
- ATP + DADP ⇌ ADP + DATP in the cytosol. Nucleoside-diphosphate kinase (ATP:dADP) (EC 2.7.4.6), encoded by WP_029053042.1.
- DATP + H+ + H2O → DITP + Ammonium in the cytosol. DATP amine hydrolysis (spontaneous), spontaneous (no gene).
- DITP + H2O → DIDP + H+ + Phosphate in the cytosol. Nucleoside-triphosphatase (dITP), encoded by WP_083032384.1.
- DITP + H2O → DIMP + H+ + Diphosphate in the cytosol. Nucleoside triphosphate pyrophosphorylase (ditp) (EC 3.6.1.66), encoded by WP_083032055.1 or WP_083034528.1.
- DIMP + H2O → Deoxyinosine + Phosphate in the cytosol. 5'-nucleotidase (dIMP), encoded by WP_083033913.1.
- DATP + H2O → DAMP + H+ + Diphosphate in the cytosol. Nucleoside triphosphate pyrophosphorylase (datp) (EC 3.6.1.19), encoded by WP_083034528.1.
- DAMP + H2O → Deoxyadenosine + Phosphate in the cytosol. 5'-nucleotidase (dAMP) (EC 3.1.3.89), encoded by WP_083033913.1 or WP_083035619.1.
- GDP + Reduced thioredoxin → DGDP + H2O + Oxidized thioredoxin in the cytosol. Ribonucleoside-diphosphate reductase (GDP) (EC 1.17.4.1), encoded by WP_083033511.1 or WP_083035800.1 or (WP_083034822.1 and WP_083034826.1).
- ATP + DGMP ⇌ ADP + DGDP in the cytosol. Deoxyguanylate kinase (dGMP:ATP) (EC 2.7.4.8), encoded by WP_083035386.1.
- ATP + DGDP ⇌ ADP + DGTP in the cytosol. Nucleoside-diphosphate kinase (ATP:dGDP) (EC 2.7.4.6), encoded by WP_029053042.1.
- DGTP + H2O → DGMP + H+ + Diphosphate in the cytosol. Nucleoside triphosphate pyrophosphorylase (dgtp) (EC 3.6.1.19), encoded by WP_083034528.1 or WP_083035896.1.
- DGMP + H2O → Deoxyguanosine + Phosphate in the cytosol. 5'-nucleotidase (dGMP) (EC 3.1.3.89), encoded by WP_083033913.1 or WP_083035619.1.
- Reduced thioredoxin + UDP → DUDP + H2O + Oxidized thioredoxin in the cytosol. Ribonucleoside-diphosphate reductase (UDP) (EC 1.17.4.1), encoded by WP_083033511.1 or WP_083035800.1 or (WP_083034822.1 and WP_083034826.1).
- ATP + Reduced thioredoxin → DATP + H2O + Oxidized thioredoxin in the cytosol. Ribonucleoside triphosphate reductase  ATP (EC 1.17.4.2), encoded by WP_083033049.1 or WP_083033475.1.
- GTP + Reduced thioredoxin → DGTP + H2O + Oxidized thioredoxin in the cytosol. Ribonucleoside triphosphate reductase  GTP (EC 1.17.4.2), encoded by WP_083033049.1 or WP_083033475.1.

Subsystem: Nucleotide Salvage Pathway